CRISPR-Cas system in Hankyongella ginsenosidimutans W1-2-3

Genome GCF_005144965.1 (Alphaproteobacteria); 6 of 46 orthologous groups present.

- Cas3, CRISPR-Cas type I system-associated endonuclease/helicase Cas3 (COG1203): E6W36_RS15845 (WP_222873220.1, 742 aa)
- Cas1, CRISPR-Cas system-associated integrase Cas1 (COG1518): E6W36_RS19725 (WP_246047821.1, 64 aa), E6W36_RS19730 (WP_246047822.1, 174 aa)
- Csa3, CRISPR-associated protein Csa3, CARF domain (COG3415): E6W36_RS09645 (WP_222872457.1, 313 aa)
- Cas6e, CRISPR-Cas system endoribonuclease Cas6e, RAMP superfamily (COG5934): E6W36_RS15815 (WP_246048367.1, 123 aa)
- Cas8e, CRISPR-Cas system type I-E effector complex large subunit Cas8e (COG5942): E6W36_RS15830 (WP_222873217.1, 355 aa), E6W36_RS15835 (WP_222873218.1, 72 aa)
- Cse2gr11, CRISPR-Cas system type I-E effector complex small subunit Cse2 (COG5949): E6W36_RS15820 (WP_246048368.1, 89 aa)
Not found in this genome: Csm5 (COG1332), Cmr4 (COG1336), Csm3 (COG1337), Cas2 (COG1343), Cas10 (COG1353), Cmr1 (COG1367), Csm2 (COG1421), Cas4 (COG1468), Csx1 (COG1517), Csm4 (COG1567), Cas6 (COG1583), Cmr6 (COG1604), Cas5 (COG1688), Cmr3 (COG1769), Cas7 (COG1857), Cas3 (COG2254), Cmr5 (COG3337), Cas9 (COG3513), Cas7 (COG3649), Csm6 (COG4006), Cas4 (COG4343), Cas6a (COG5551), Cas10d (COG5930), Cas12a (COG5931), Cas3f (COG5932), Cas5f (COG5933), Cas6f (COG5935), Cas7f (COG5936), Cas8a4 (COG5937), Cas8b1 (COG5938), Cas8b2 (COG5939), Cas8b3 (COG5940), Cas8c (COG5941), Cas8f (COG5943), Cas8g1 (COG5944), Csb1gr7 (COG5945), Csb5gr5 (COG5946), Csc1gr5 (COG5947), Csc2gr7 (COG5948), Csx10gr5 (COG5950)
